Organism: Solanum tuberosum
Source: MapMan bin assignment (Mercator4 v7, UniTato)

Reaction center (3):
PGSC0003DMG400005310 Sotub02g008470 Sotub01g017210

Oxygen-evolving center (OEC) extrinsic components (6):
Soltu.DM.02G008740 Soltu.DM.02G019510 Soltu.DM.02G029790 Soltu.DM.05G016940 Soltu.DM.07G014630 Sotub05g019890

Component *(PsbH) (4):
Soltu.DM.01G010330 Soltu.DM.01G011570 Sotub01g019530 Sotub02g006970

9 (2):
Sotub01g019530, Sotub02g006970

Component *(PsbJ) (1):
- Sotub12g017620

Component *(PsbR) (2):
Soltu.DM.07G028260 Soltu.DM.12G020760

Component *(PsbTn) (4):
Soltu.DM.12G001290, LOC102588469, Soltu.DM.01G004880, Soltu.DM.01G004980

Component *(PsbW) (2):
Soltu.DM.06G034460, Soltu.DM.09G020650

Component *(PsbX) (4):
Soltu.DM.12G026040 Soltu.DM.05G015670 Soltu.DM.12G026030 Soltu.DM.12G026050

Component *(PsbY) (1):
Soltu.DM.10G030180

MapMan bin: Photosynthesis > photophosphorylation > photosystem II > PS-II complex
Identifier: 1.1.1.2
Parent bin: Photosynthesis > photophosphorylation > photosystem II
Child terms with annotated genes: Photosynthesis > photophosphorylation > photosystem II > PS-II complex > reaction center complex (3); Photosynthesis > photophosphorylation > photosystem II > PS-II complex > oxygen-evolving center (OEC) extrinsic components (6); Photosynthesis > photophosphorylation > photosystem II > PS-II complex > component *(PsbH) (4); 1 > 1 > 1 > 2 > 9 (2); Photosynthesis > photophosphorylation > photosystem II > PS-II complex > component *(PsbJ) (1); Photosynthesis > photophosphorylation > photosystem II > PS-II complex > component *(PsbR) (2); Photosynthesis > photophosphorylation > photosystem II > PS-II complex > component *(PsbTn) (4); Photosynthesis > photophosphorylation > photosystem II > PS-II complex > component *(PsbW) (2); Photosynthesis > photophosphorylation > photosystem II > PS-II complex > component *(PsbX) (4); Photosynthesis > photophosphorylation > photosystem II > PS-II complex > component *(PsbY) (1)
